# LOC106299334 targets (part 2 of 2)

Organism: Brassica oleracea
Source: PlantRegMap

Genes with the motif in their promoter, continued:
LOC106326820, LOC106317987, LOC106321319, LOC106332986, LOC106320071, LOC106323975, LOC106328058, LOC106303230, LOC106298327, LOC106295380, LOC106344540, LOC106307618, LOC106323047, LOC106339346, LOC106293440, LOC106315002, LOC106305961, LOC106300710, LOC106300174, LOC106340599, LOC106303450, LOC106343357, LOC106312105, LOC106336724, LOC106301188,
LOC106338385, LOC106300386, LOC106316720, LOC106338454, LOC106344875, LOC106313288, LOC106342921, LOC106302337, LOC106292815, LOC106309923, LOC106335645, LOC106294175, LOC106309212, LOC106308566, LOC106299385, LOC106295921, LOC106320356, LOC106309567, LOC106344609, LOC106298724, LOC106321773, LOC106320293, LOC106309917, LOC106311743, LOC106328320,
LOC106292941, LOC106323962, LOC106344589, LOC106307523, LOC106339832, LOC106298115, LOC106336900, LOC106312228, LOC106332711, LOC106320344, LOC106302871, LOC106305040, LOC106306237, LOC106343283, LOC106326087, LOC106332689, LOC106343022, LOC106302365, LOC106327592, LOC106331240, LOC106341990, LOC106328321, LOC106295400, LOC106335765, LOC106311129,
LOC106292335, LOC106318437, LOC106343444, LOC106302590, LOC106301237, LOC106311605, LOC106332955, LOC106309005, LOC106319174, LOC106321445, LOC106297608, LOC106340312, LOC106342447, LOC106330471, LOC106325461, TRNAP-UGG, LOC106317903, LOC106327551, LOC106326854, LOC106294789, LOC106323779, LOC106301359, LOC106323125, LOC106302676, LOC106307985,
LOC106299083, LOC106297864, LOC106298183, LOC106330424, LOC106316652, LOC106313360, LOC106317971, LOC106309554, LOC106339081, LOC106312389, LOC106307394, LOC106300647, LOC106312300, LOC106295499, LOC106326455, LOC106328786, LOC106309409, LOC106303222, LOC106297942, LOC106316323, LOC106302946, LOC106337659, LOC106307483, LOC106337945, LOC106294066,
LOC106293013, LOC106326224, LOC106307036, LOC106337587, LOC106336529, LOC106341540, LOC106293524, LOC106318000, LOC106325883, LOC106343812, LOC106334465, LOC106301070, LOC106327283, LOC106314255, LOC106294889, LOC106299101, LOC106344288, LOC106301231, LOC106344830, LOC106339720, LOC106324015, LOC106327853, LOC106293884, LOC106316331, LOC106313526,
LOC106321568, LOC106297865, LOC106339388, LOC106318025, LOC106336106, LOC106332866, LOC106328039, nad5, LOC106314762, LOC106296556, LOC106344539, LOC106343376, LOC106297434, LOC106331726, LOC106306252, LOC106339974, LOC106293053, LOC106305498, LOC106319993, LOC106341792, LOC106323556, LOC106297413, LOC106332929, LOC106335146, LOC106337820,
LOC106309013, LOC106316854, LOC106318525, LOC106299682, LOC106317478, LOC106314237, LOC106334206, LOC106335874, LOC106335465, LOC106330646, LOC106301527, TRNAL-UAG, LOC106330628, LOC106343061, LOC106331834, LOC106335391, LOC106300341, LOC106335888, LOC106316887, LOC106342232, LOC106322576, LOC106327271, LOC106331235, LOC106342808, TRNAK-UUU,
LOC106327015, LOC106296877, LOC106297394, LOC106315959, LOC106340220, LOC106336008, LOC106341405, LOC106339761, LOC106323536, LOC106343216, LOC106344608, LOC106304564, LOC106295912, LOC106341463, LOC106303920, LOC106296394, LOC106336968, LOC106314355, LOC106319864, LOC106324885, LOC106296202, LOC106306388, LOC106305485, LOC106316033, LOC106319534,
LOC106311804, LOC106321172, LOC106330413, LOC106327839, LOC106306749, LOC106296448, LOC106327858, LOC106343473, LOC106322583, LOC106322077, LOC106304377, LOC106317972, LOC106323950, LOC106300035, LOC106334198, LOC106336325, LOC106297609, LOC106300234, LOC106303376, LOC106304214, LOC106325549, LOC106303921, LOC106326203, LOC106324213, LOC106329194,
LOC106320384, LOC106303944, LOC106337342, LOC106313934, LOC106292297, LOC106307740, LOC106305696, LOC106341870, LOC106320591, LOC106336964, LOC106323412, LOC106296089, LOC106324193, TRNAG-UCC, LOC106327495, LOC106298433, LOC106312192, LOC106302290, LOC106302998, LOC106340870, LOC106323888, LOC106307237, LOC106326691, LOC106336092, LOC106312090,
LOC106337570, LOC106310830, LOC106309021, LOC106299533, LOC106292827, LOC106324995, LOC106344979, LOC106315129, LOC106340335, LOC106305995, LOC106311555, LOC106293271, LOC106295754, LOC106300132, LOC106317122, LOC106333858, LOC106329448, LOC106324462, LOC106304384, LOC106336632, LOC106292554, LOC106316242, LOC106321015, TRNAQ-UUG, LOC106312650,
LOC106297444, LOC106304611, LOC106306555, LOC106326663, LOC106300365, LOC106336889, LOC106292531, LOC106293574, LOC106344865, LOC106306501, LOC106321860, LOC106328362, LOC106338976, LOC106335882, LOC106302820, LOC106325453, LOC106325757, LOC106299599, LOC106312502, LOC106308222, LOC106299844, LOC106311364, LOC106307073, LOC106337808, LOC106343138,
LOC106333260, LOC106333812, LOC106316407, LOC106335885, LOC106304844, LOC106303195, LOC106344519, LOC106320128, LOC106302116, LOC106337125, LOC106327173, LOC106322886, LOC106344367, LOC106323768, LOC106309570, LOC106338086, LOC106336206, LOC106296964, LOC106337377, LOC106324625, LOC106315035, LOC106294749, LOC106336023, LOC106337979, LOC106296880,
LOC106334744, LOC106342026, LOC106299725, LOC106307798, LOC106308307, LOC106324951, LOC106312454, LOC106328691, LOC106311203, LOC106325240, LOC106312947, LOC106325050, LOC106327964, LOC106339606, LOC106319591, LOC106343496, LOC106304705, LOC106321571, LOC106338316, LOC106293122, LOC106295813, LOC106322942, LOC106294170, LOC106334558, LOC106328169,
LOC106333648, LOC106306953, LOC106318949, LOC106307419, LOC106294364, LOC106330097, LOC106330006, LOC106326795, LOC106299532, LOC106303407, LOC106323970, LOC106307238, LOC106328028, LOC106304796, LOC106344053, LOC106340455, LOC106292688, LOC106331374, LOC106315401, LOC106337081, LOC106334997, LOC106312145, LOC106292724, LOC106340665, LOC106322702,
LOC106300141, LOC106337398, LOC106298441, LOC106327528, LOC106303334, LOC106333895, LOC106300577, LOC106312256, LOC106307816, LOC106326870, LOC106321179, LOC106326251, LOC106343205, LOC106296787, LOC106331276, LOC106328745, LOC106312081, LOC106316974, LOC106341810, LOC106317466, LOC106296022, LOC106303207, LOC106336301, LOC106336830, LOC106317769,
LOC106296053, LOC106334513, LOC106344135, LOC106307376, LOC106341363, LOC106333828, LOC106322686, LOC106310539, LOC106321274, LOC106327578, LOC106318873, LOC106328649, LOC106344463, LOC106312637, LOC106339838, LOC106332608, LOC106309960, LOC106331177, LOC106324787, LOC106327748, LOC106325965, LOC106302206, LOC106331587, LOC106338573, LOC106300774,
LOC106342264, LOC106306290, LOC106329294, LOC106308304, LOC106309513, LOC106295831, LOC106293844, LOC106324447, LOC106307224, LOC106305639, LOC106295668, LOC106328216, LOC106302745, LOC106306006, LOC106322658, LOC106315203, LOC106339763, LOC106328528, LOC106297305, LOC106334720, LOC106307643, LOC106305002, LOC106321442, LOC106330064, LOC106339092,
LOC106310945, LOC106312814, LOC106337232, LOC106300400, LOC106316911, LOC106343120, LOC106313542, LOC106309445, LOC106308020, LOC106339968, LOC106319412, LOC106312203, LOC106310285, LOC106323661, LOC106343199, LOC106324823, LOC106325960, LOC106320365, LOC106337792, LOC106302123, LOC106318409, LOC106297541, LOC106308790, LOC106308200, LOC106302107,
LOC106311253, LOC106325830, LOC106330415, LOC106341343, LOC106329710, LOC106337538, LOC106329815, LOC106295975, LOC106340760, LOC106306661, LOC106310582, LOC106314876, LOC106333508, LOC106305099, LOC106335943, LOC106322738, LOC106305191, LOC106344250, LOC106314019, LOC106296265, LOC106323552, LOC106300347, LOC106308769, LOC106307994, LOC106302192,
LOC106319096, LOC106318526, LOC106341599, LOC106328725, LOC106300432, LOC106334511, LOC106296181, LOC106323439, LOC106329453, LOC106298590, LOC106308912, LOC106319934, LOC106333088, LOC106309142, LOC106327856, LOC106294700, LOC106337192, LOC106309213, LOC106312214, LOC106326587, LOC106317680, LOC106323804, TRNAQ-CUG, LOC106293601, LOC106335917,
LOC106293111, LOC106308935, LOC106325478, LOC106303001, LOC106308419, LOC106297367, LOC106339644, LOC106322381, LOC106292506, LOC106321843, LOC106326058, LOC106324405, LOC106296047, LOC106312272, LOC106341434, LOC106334012, LOC106339841, LOC106325007, LOC106294447, LOC106342341, LOC106342167, LOC106338309, LOC106308478, LOC106305740, LOC106343064,
LOC106311144, LOC106293513, LOC106334784, LOC106339191, LOC106343010, LOC106329684, LOC106296691, LOC106305250, LOC106324058, LOC106295967, LOC106336482, LOC106296085, LOC106338342, LOC106337826, LOC106316894, LOC106307350, LOC106308124, LOC106318801, LOC106310236, LOC106308774, LOC106326257, LOC106296109, LOC106316909, LOC106302953, LOC106336974,
LOC106295765, LOC106334666, LOC106302701, LOC106332343, LOC106341800, LOC106300726, LOC106342917, LOC106316979, LOC106307741, LOC106329662, LOC106325967, LOC106293881, LOC106337990, LOC106338569, LOC106306819, LOC106334140, LOC106323674, LOC106297762, LOC106297168, LOC106306401, LOC106316753, LOC106328518, LOC106292437, LOC106327014, LOC106320595,
LOC106308126, LOC106322209, LOC106299267, LOC106338837, LOC106307715, LOC106316535, LOC106313290, LOC106334363, LOC106313432, LOC106331154, LOC106320625, LOC106292779, LOC106297209, ccmFN1, LOC106343653, LOC106331133, LOC106334906, LOC106339842, LOC106342094, LOC106332339, LOC106342263, LOC106342398, LOC106295889, LOC106310470, LOC106341949,
LOC106301584, LOC106318478, LOC106317878, LOC106326586, LOC106324082, LOC106308077, LOC106297878, LOC106313980, LOC106343781, LOC106304128, LOC106330695, LOC106293468, LOC106321827, LOC106302803, LOC106295964, LOC106338527, LOC106293644, LOC106321572, LOC106336219, LOC106316223, LOC106326230, LOC106323829, LOC106326383, LOC106300016, LOC106337484,
LOC106310563, LOC106296795, LOC106332897, LOC106321238, LOC106328174, LOC106326148, LOC106324387, LOC106341535, LOC106313140, LOC106307262, LOC106324735, LOC106298105, LOC106305045, LOC106316548, LOC106297387, LOC106312966, LOC106336145, LOC106296295, LOC106301341, LOC106317985, LOC106301731, LOC106319945, LOC106311373, LOC106296700, LOC106297761,
LOC106336498, LOC106343329, LOC106302667, LOC106309203, LOC106334060, LOC106337271, LOC106293334, LOC106296384, LOC106324034, LOC106336865, LOC106320475, LOC106334694, LOC106336651, LOC106304581, LOC106336118, LOC106338492, LOC106314089, LOC106327783, LOC106312328, LOC106294971, LOC106340274, LOC106313199, LOC106343683, LOC106297301, LOC106326865,
LOC106334588, LOC106319733, LOC106328122, LOC106317110, LOC106336276, LOC106343892, LOC106303648, LOC106310984, LOC106329484, LOC106305151, LOC106338575, LOC106307579, rps12, LOC106324019, LOC106302394, LOC106303754, LOC106298430, LOC106299662, LOC106299797, LOC106333827, LOC106295863, LOC106324432, LOC106312635, LOC106324679, LOC106295555,
LOC106327034, LOC106313988, LOC106298231, LOC106305703, LOC106295360, LOC106313455, LOC106336319, LOC106301458, LOC106327947, LOC106337870, LOC106341148, LOC106308545, LOC106330981, LOC106320594, LOC106334509, TRNAI-AAU, LOC106308688, LOC106298201, LOC106299931, LOC106302807, LOC106335072, LOC106341347, LOC106302191, LOC106320321, LOC106300454,
LOC106292702, LOC106344566, LOC106308940, LOC106319132, LOC106314169, LOC106341860, LOC106319794, LOC106341616, LOC106311928, LOC106342749, LOC106300753, LOC106312248, LOC106340141, LOC106307925, LOC106316343, LOC106293977, LOC106336869, LOC106305424, LOC106329779, LOC106315758, LOC106340708, LOC106322910, LOC106335161, LOC106292464, LOC106339521,
LOC106314939, LOC106312561, LOC106317599, LOC106342125, LOC106334962, LOC106311167, LOC106325065, LOC106313395, LOC106307022, LOC106328375, LOC106302746, LOC106319349, LOC106340094, LOC106293892, LOC106331100, LOC106300556, LOC106338775, LOC106318530, LOC106308425, LOC106342759, LOC106295744, LOC106322643, LOC106320838, LOC106312161, LOC106316642,
LOC106314334, LOC106344762, LOC106315702, LOC106297331, LOC106322875, LOC106295844, LOC106327411, LOC106323958, LOC106336067, LOC106334317, LOC106300387, LOC106296052, LOC106329647, LOC106309262, LOC106335027, LOC106303229, LOC106335604, LOC106334022, LOC106301411, LOC106334090, LOC106302585, LOC106330781, LOC106318193, LOC106334312, LOC106333693,
LOC106295391, LOC106315020, LOC106318741, LOC106330758, LOC106315351, LOC106302018, LOC106331883, LOC106294708, LOC106343134, LOC106292680, LOC106318208, LOC106293927, LOC106305844, LOC106302443, LOC106303831, LOC106315133, LOC106336351, LOC106333357, LOC106328059, LOC106326579, LOC106337161, LOC106296918, LOC106322835, LOC106316195, LOC106330949,
LOC106310975, LOC106312921, LOC106313523, LOC106314588, LOC106330453, LOC106327261, LOC106325744, LOC106326444, LOC106308728, LOC106311170, LOC106313350, LOC106295326, LOC106314077, LOC106313738, LOC106334785, LOC106315201, LOC106314478, LOC106302208, LOC106321051, LOC106321828, LOC106315244, LOC106338539, LOC106312288, LOC106343371, LOC106306538,
LOC106333525, LOC106323446, LOC106317461, LOC106305836, LOC106298664, TRNAL-AAG, LOC106329894, LOC106308310, LOC106313013, TRNAD-GUC, LOC106329100, LOC106292270, LOC106335404, LOC106299243, LOC106328920, LOC106302904, LOC106313743, LOC106344334, LOC106313121, LOC106300671, LOC106306151, LOC106303285, LOC106293659, LOC106316216, LOC106329609,
LOC106329120, LOC106318640, LOC106308504, LOC106338977, LOC106311810, LOC106313736, LOC106319047, LOC106306203, LOC106312799, LOC106305175, LOC106293075, LOC106294469, LOC106294150, LOC106309789, LOC106319795, LOC106298180, LOC106298152, LOC106344531, LOC106319291, LOC106327292, LOC106307778, LOC106329682, LOC106338596, LOC106314229, LOC106328660,
LOC106329203, LOC106340414, LOC106311462, LOC106301171, LOC106342880, LOC106311477, LOC106323066, LOC106317904, LOC106314837, LOC106306942, LOC106308475, LOC106304158, LOC106328855, LOC106311221, LOC106308720, LOC106293614, LOC106335008, LOC106325003, LOC106343398, LOC106326478, LOC106319074, LOC106306911, LOC106312832, LOC106331951, LOC106323157,
LOC106325906, LOC106336130, LOC106313124, LOC106340660, LOC106341209, LOC106293840, LOC106339913, LOC106294472, LOC106337665, LOC106292821, LOC106296385, LOC106344949, LOC106315372, LOC106321197, LOC106297567, LOC106329401, LOC106311784, LOC106319255, LOC106296380, LOC106343626, LOC106295560, LOC106294509, LOC106322501, LOC106319411, LOC106304961,
LOC106294428, LOC106324289, LOC106335937, LOC106299403, LOC106343462, LOC106311593, LOC106329371, LOC106296866, LOC106330547, LOC106308474, LOC106340558, LOC106318931, LOC106316214, LOC106294385, LOC106323149, LOC106342414, LOC106303417, LOC106302162, LOC106325348, LOC106312950, LOC106329320, LOC106322914, LOC106334045, LOC106319054, LOC106335954,
LOC106335141, LOC106334419, LOC106324055, LOC106338724, LOC106294926, LOC106324888, LOC106318922, LOC106305654, LOC106309360, LOC106303428, LOC106299113, LOC106293408, LOC106295109, LOC106317487, LOC106318648, LOC106339091, LOC106304510, LOC106333921, LOC106303231, LOC106309463, LOC106301751, LOC106337087, LOC106304805, LOC106339243, LOC106303206,
LOC106308123, LOC106335703, LOC106319288, LOC106340078, LOC106304421, LOC106296982, LOC106341973, LOC106342314, LOC106316081, LOC106296607, LOC106312785, LOC106311902, LOC106310301, LOC106316545, LOC106328760, LOC106322601, LOC106344192, LOC106315373, LOC106335690, LOC106306565, LOC106298536, LOC106344841, LOC106321507, LOC106311960, LOC106337989,
LOC106293569, LOC106320197, LOC106343974, LOC106337338, LOC106341326, LOC106295375, LOC106312747, LOC106326377, LOC106319614, LOC106332760, LOC106329806, LOC106329335, LOC106293277, LOC106341827, LOC106302826, LOC106343839, LOC106340112, LOC106344194, LOC106295763, LOC106302199, TRNAF-GAA, LOC106294619, LOC106325949, LOC106312640, LOC106297028,
LOC106342570, LOC106308345, LOC106333207, LOC106300116, LOC106294728, LOC106341890, LOC106299103, LOC106337454, LOC106337129, LOC106296914, LOC106322594, LOC106337402, LOC106344734, LOC106342639, LOC106312146, LOC106343493, LOC106335699, LOC106316616, LOC106335822, LOC106329109, LOC106338621, LOC106332942, LOC106295129, LOC106304441, LOC106318096,
LOC106335369, LOC106330067, LOC106321866, LOC106308523, LOC106325499, LOC106334295, LOC106328559, LOC106324491, LOC106311580, LOC106341906, LOC106336277, LOC106340937, LOC106334459, orf101b, LOC106342144, LOC106306358, LOC106337482, LOC106336562, LOC106314658, LOC106333448, LOC106331847, LOC106332078, LOC106295730, LOC106339348, LOC106309130,
LOC106339906, LOC106318662, LOC106311920, LOC106294057, LOC106328874, LOC106327781, LOC106322692, LOC106338022, LOC106323335, LOC106334976, LOC106318960, LOC106343953, LOC106343389, LOC106295712, LOC106312659, LOC106318371, LOC106312576, LOC106298524, LOC106338515, TRNAY-GUA, LOC106297968, LOC106324771, LOC106311020, LOC106343387, LOC106339799,
LOC106294430, LOC106310814
